Organism: Brachypodium distachyon
Source: MapMan bin assignment (PLAZA 5.0)

Genes assigned to this bin (1):
- LOC100830348 (auxin transport protein BIG)

MapMan bin: Phytohormone action > auxin > transport > polar auxin transport > regulatory protein (BIG)
Identifier: 11.2.4.1.3
Parent bin: Phytohormone action > auxin > transport > polar auxin transport
